AMP biosynthesis via de novo pathway in Litorimonas taeanensis

Class: Purine metabolism. Proteins placed by automatic annotation (unreviewed entries).

Sub-pathway: AMP from IMP
Step 1 of 2: adenylosuccinate synthase (EC 6.3.4.4). Genes: purA (DES40_1110, A0A420WLB6)
  IMP + L-aspartate + GTP = N(6)-(1,2-dicarboxyethyl)-AMP + GDP + phosphate + 2 H(+) [RHEA:15753]
Step 2 of 2: adenylosuccinate lyase (EC 4.3.2.2). Genes: DES40_0804 (A0A420WKN8)
  N(6)-(1,2-dicarboxyethyl)-AMP = fumarate + AMP [RHEA:16853]
  (2S)-2-[5-amino-1-(5-phospho-beta-D-ribosyl)imidazole-4-carboxamido]succinate = 5-amino-1-(5-phospho-beta-D-ribosyl)imidazole-4-carboxamide + fumarate [RHEA:23920]
